Organism: Candidatus Endomicrobium trichonymphae Rs-D17, genome GCF_000146025.2 (Other_Bacteria); 6 of 13 orthologous groups of one pathway present.

- PanB, Ketopantoate hydroxymethyltransferase (COG0413; EC 2.1.2.11): H0I88_RS01380 (WP_015423208.1, 266 aa)
  (6R)-5,10-methylene-5,6,7,8-tetrahydrofolate + 3-methyl-2-oxobutanoate + H2O = 2-dehydropantoate + (6S)-5,6,7,8-tetrahydrofolate
- PanD, Aspartate 1-decarboxylase (COG0853; EC 4.1.1.11): H0I88_RS03695 (WP_015423517.1, 111 aa)
  L-aspartate + H(+) = beta-alanine + CO2
- PanC, Pantothenate synthetase (pantoate--beta-alanine ligase, AMP-forming) (COG0414; EC 6.3.2.1): H0I88_RS01385 (WP_015423209.1, 283 aa)
  (R)-pantoate + beta-alanine + ATP = (R)-pantothenate + AMP + diphosphate + H(+)
- CoaBC, Phosphopantothenoylcysteine synthetase (COG0452; EC 4.1.1.36;EC 6.3.2.5): H0I88_RS04000 (WP_015423559.1, 217 aa), H0I88_RS04005 (WP_015423560.1, 178 aa)
  N-[(R)-4-phosphopantothenoyl]-L-cysteine + H(+) = (R)-4'-phosphopantetheine + CO2; (R)-4'-phosphopantothenate + L-cysteine + CTP = N-[(R)-4-phosphopantothenoyl]-L-cysteine + CMP + diphosphate + H(+)
- CoaD, Phosphopantetheine adenylyltransferase (COG0669; EC 2.7.7.3): H0I88_RS03490 (WP_015423496.1, 170 aa)
  (R)-4'-phosphopantetheine + ATP + H(+) = 3'-dephospho-CoA + diphosphate
- CoaE, Dephospho-CoA kinase (COG0237; EC 2.7.1.24): H0I88_RS00125 (WP_015423026.1, 199 aa), H0I88_RS01095 (WP_015423168.1, 184 aa)
  3'-dephospho-CoA + ATP = ADP + CoA + H(+)
Not found in this genome: PanE (COG1893), GadA (COG0076), aPPS (COG1701), CoaA (COG1072), PanK (COG5146), PoK (COG1829), CAB4 (COG1019)

Pathway or system: Pantothenate/CoA biosynthesis.
